Organism: Homo sapiens

Components:
- MTRF1 (Peptide chain release factor 1, mitochondrial, UniProt O75570)
- PALB2 (Partner and localizer of BRCA2, UniProt Q86YC2)

hu.MAP: huMAP3_01682.1
Evidence: machine learning method evidence used in automatic assertion (ECO:0008004)

Complex: Predicted complex MTRF1-PALB2
Complex Portal accession: CPX-21328